Cytoskeleton organisation > microfilament network > actin polymerisation > Arp2/3 actin polymerization initiation complex > component Arp2
Pisum sativum, MapMan bin assignment (PLAZA 5.0)

Identifier: 20.2.2.1.1
Parent bin: Cytoskeleton organisation > microfilament network > actin polymerisation > Arp2/3 actin polymerization initiation complex

Genes assigned to this bin (1):
- Psat3g173920
